Ether lipid biosynthesis in Zapornia atra

Class: Glycerolipid metabolism. Proteins placed by automatic annotation (unreviewed entries).

Member: alkylglycerone-phosphate synthase (EC 2.5.1.26). Genes: Agps_0 (ZAPATR_R09131, A0A7L3FJL3), Agps_1 (ZAPATR_R09132, A0A7L3FNI9), Agps_2 (ZAPATR_R01071, A0A7L3FUD0)
  a long chain fatty alcohol + a 1-acylglycerone 3-phosphate = a 1-O-alkylglycerone 3-phosphate + a long-chain fatty acid + H(+) [RHEA:36171]
